AGORA2 Vallitalea guaymasensis L81: Terpenoid backbone biosynthesis
Organism: Vallitalea guaymasensis L81
14 reactions and 10 genes.

1. 1-deoxy-D-xylulose 5-phosphate synthase (DXPS), EC 4.1.3.37
   Glyceraldehyde 3-phosphate + H+ + Pyruvate → CO2 + 1-deoxy-D-xylulose 5-phosphate  (cytosol)
   Genes: VguL81_RS24765

2. 1-deoxy-D-xylulose reductoisomerase, reversible (DXPRIr), EC 1.1.1.267
   1-deoxy-D-xylulose 5-phosphate + H+ + NADPH ⇌ 2-C-methyl-D-erythritol 4-phosphate + NADP+  (cytosol)
   Genes: VguL81_RS22260

3. 2-C-methyl-D-erythritol 4-phosphate cytidylyltransferase (MEPCT), EC 2.7.7.60
   2-C-methyl-D-erythritol 4-phosphate + CTP + H+ → 4-(cytidine 5-diphospho)-2-C-methyl-D-erythritol + Diphosphate  (cytosol)
   Genes: VguL81_RS14795

4. 4-(cytidine 5-diphospho)-2-C-methyl-D-erythritol kinase (CDPMEK), EC 2.7.1.148
   4-(cytidine 5-diphospho)-2-C-methyl-D-erythritol + ATP → 2-phospho-4-(cytidine 5-diphospho)-2-C-methyl-D-erythritol + ADP + H+  (cytosol)
   Genes: VguL81_RS08835

5. 2-C-methyl-D-erythritol 2,4-cyclodiphosphate synthase (MECDPS), EC 4.6.1.12
   2-phospho-4-(cytidine 5-diphospho)-2-C-methyl-D-erythritol → 2-C-methyl-D-erythritol 2,4-cyclodiphosphate + CMP  (cytosol)
   Genes: VguL81_RS00080 or VguL81_RS18685

6. 2C-methyl-D-erythritol 2,4 cyclodiphosphate dehydratase (MECDPDH2), EC 1.17.7.1
   2-C-methyl-D-erythritol 2,4-cyclodiphosphate + NADH → 1-hydroxy-2-methyl-2-(E)-butenyl 4-diphosphate + H2O + NAD+  (cytosol)
   Genes: VguL81_RS22250

7. 1-hydroxy-2-methyl-2-(E)-butenyl 4-diphosphate reductase (dmpp) (DMPPS), EC 1.17.1.2
   1-hydroxy-2-methyl-2-(E)-butenyl 4-diphosphate + H+ + NADH → Dimethylallyl diphosphate + H2O + NAD+  (cytosol)
   Genes: VguL81_RS20660 or VguL81_RS20665

8. 4-hydroxy-3-methylbut-2-enyl diphosphate reductase (NADP), reversible (DMPPS2r), EC 1.17.1.2
   1-hydroxy-2-methyl-2-(E)-butenyl 4-diphosphate + H+ + NADPH ⇌ Dimethylallyl diphosphate + H2O + NADP+  (cytosol)
   Genes: VguL81_RS20660 or VguL81_RS20665

9. 1-hydroxy-2-methyl-2-(E)-butenyl 4-diphosphate reductase (ipdp) (IPDPS), EC 1.17.1.2
   1-hydroxy-2-methyl-2-(E)-butenyl 4-diphosphate + H+ + NADH → H2O + Isopentenyl diphosphate + NAD+  (cytosol)
   Genes: VguL81_RS20665 or VguL81_RS20660

10. geranylgeranyltranstransferase (GGTT), EC 2.5.1.81
   2-trans,6-trans,10-trans-geranylgeranyl diphosphate(3-) + Isopentenyl diphosphate → all-trans-Pentaprenyl diphosphate + Diphosphate  (cytosol)
   Genes: VguL81_RS06550

11. trans-pentaprenyltranstransferase (PPTT), EC 2.5.1.90
   Isopentenyl diphosphate + all-trans-Pentaprenyl diphosphate → all-trans-Hexaprenyl diphosphate + Diphosphate  (cytosol)
   Genes: VguL81_RS06550

12. trans-hexaprenyltranstransferase (HEXTT), EC 2.5.1.30
   all-trans-Hexaprenyl diphosphate + Isopentenyl diphosphate → all-trans-Heptaprenyl diphosphate + Diphosphate  (cytosol)
   Genes: VguL81_RS06550 and unknown gene

13. all-trans-Heptaprenyltransferase (HETT), EC 2.5.1.90
   all-trans-Heptaprenyl diphosphate + Isopentenyl diphosphate → all-trans-Octaprenyl diphosphate + Diphosphate  (cytosol)

14. isopentenyl-diphosphateNAD(P)+ oxidoreductase (IPDPS2), EC 1.17.1.2
   1-hydroxy-2-methyl-2-(E)-butenyl 4-diphosphate + H+ + NADPH → H2O + Isopentenyl diphosphate + NADP+  (cytosol)
   Genes: VguL81_RS20665 or VguL81_RS20660

Genes: VguL81_RS08835, VguL81_RS20660, VguL81_RS20665, VguL81_RS22260, VguL81_RS24765, VguL81_RS06550, VguL81_RS22250, VguL81_RS00080, VguL81_RS18685, VguL81_RS14795